UMP biosynthesis via salvage pathway in Actinokineospora alba

Class: Pyrimidine metabolism. Proteins placed by automatic annotation (unreviewed entries).

Sub-pathway: UMP from uracil
Step 1 of 1: uracil phosphoribosyltransferase (EC 2.4.2.9). Genes: upp (SAMN05192558_12143, A0A1H0WGE3)
  UMP + diphosphate = 5-phospho-alpha-D-ribose 1-diphosphate + uracil [RHEA:13017]
